Organism: Caenorhabditis elegans

Reactions catalysed
Se-Methylselenocysteine => γ-Glutamyl-Se-methylselenocysteine

Enzyme or complex: Gamma-glutamyltranspeptidase 1 (Uncharacterized protein, C53D5.5, UniProt V6CLP9)